One subsystem of EMBL GEMs Chromohalobacter japonicus CJ, a genome-scale metabolic model of Chromohalobacter japonicus CJ: 16 reactions and 17 genes.
The model file names no subsystems; reactions are grouped by the subsystem or pathway that their identifiers have in BiGG, VMH, KEGG or MetaCyc, so a group may be only a fragment of its pathway.

1. Homoserine O trans acetylase, EC 2.3.1.31
   Acetyl-CoA + L-Homoserine <=> CoA + O Acetyl L homoserine  (cytosol)
   Genes: WP_040240157.1 or (WP_040239874.1 and WP_040239876.1)

2. Metb1, EC 2.5.1.48
   L-Cysteine + O Acetyl L homoserine => Acetate + L-Cystathionine + H+  (cytosol)

3. Cystathionine b-lyase, EC 4.4.1.8
   L-Cystathionine + H2O => L-Homocysteine + Ammonium + Pyruvate  (cytosol)
   Genes: WP_040243376.1

4. Homocysteine S-methyltransferase, EC 2.1.1.10
   S-Adenosyl-L-methionine + L-Homocysteine => S-Adenosyl-L-homocysteine + H+ + L-Methionine  (cytosol)
   Genes: WP_040240516.1

5. S-adenosylhomocysteine nucleosidase, EC 3.2.2.9
   S-Adenosyl-L-homocysteine + H2O => Adenine + S-Ribosyl-L-homocysteine  (cytosol)
   Genes: WP_040241510.1

6. S-ribosylhomocysteine cleavage enzyme, EC 4.4.1.21
   S-Ribosyl-L-homocysteine => 4,5-dihydroxy-2,3-pentanedione + L-Homocysteine  (cytosol)
   Genes: WP_040241507.1

7. 4,5-dihydroxy-2,3-pentanedione cyclization (spontaneous)
   4,5-dihydroxy-2,3-pentanedione => H2O + 4-hydroxy-5-methyl-3(2H)-furanone  (cytosol)
   Genes: none (spontaneous)

8. Methionine synthase, EC 2.1.1.13
   5-Methyltetrahydrofolate + L-Homocysteine => H+ + L-Methionine + 5,6,7,8-Tetrahydrofolate  (cytosol)
   Genes: WP_040239688.1 or WP_040240516.1 or WP_040241170.1 or WP_040243719.1

9. Methionine adenosyltransferase, EC 2.5.1.6
   ATP + H2O + L-Methionine => S-Adenosyl-L-methionine + Phosphate + Diphosphate  (cytosol)
   Genes: WP_040240887.1

10. Cytosine 5 methyltransferase, EC 2.1.1.37
   S-Adenosyl-L-methionine + Cytosine <=> S-Adenosyl-L-homocysteine + H+ + 5-Methylcytosine  (cytosol)

11. Methionine g lyase, EC 4.4.1.11
   H2O + L-Methionine => 2-Oxobutanoate + Ammonium + Methanethiol  (cytosol)
   Genes: WP_040244005.1

12. Methionine oxidation (spontaneous)
   Hydrogen peroxide + L-Methionine => H2O + L-Methionine Sulfoxide  (cytosol)
   Genes: none (spontaneous)

13. L-methionine-S-oxide reductase, EC 1.8.4.14
   L-Methionine Sulfoxide + Reduced thioredoxin => H2O + L-Methionine + Oxidized thioredoxin  (cytosol)
   Genes: (WP_040241132.1 and WP_040242245.1) or (WP_040241132.1 and WP_040242484.1) or (WP_040241132.1 and WP_040243135.1)

14. Methionine oxidation 2 (spontaneous)
   Hydrogen peroxide + L-Methionine => H2O + L-methionine-R-sulfoxide  (cytosol)
   Genes: none (spontaneous)

15. L-methionine-R-sulfoxide reductase, EC 1.8.4.14
   L-methionine-R-sulfoxide + Reduced thioredoxin => H2O + L-Methionine + Oxidized thioredoxin  (cytosol)
   Genes: WP_040243887.1 or (WP_040242245.1 and WP_040243887.1) or (WP_040242484.1 and WP_040243887.1) or (WP_040243135.1 and WP_040243887.1)

16. METS, EC 2.1.1.13
   5-Methyltetrahydrofolate + L-Homocysteine => L-Methionine + 5,6,7,8-Tetrahydrofolate  (cytosol)
   Genes: WP_040239688.1 or WP_040241170.1

Genes: WP_040241510.1, WP_040243376.1, WP_040240516.1, WP_040240157.1, WP_040239874.1, WP_040239876.1, WP_040240887.1, WP_040244005.1, WP_040239688.1, WP_040241170.1, WP_040243719.1, WP_040241132.1, WP_040242245.1, WP_040242484.1, WP_040243135.1, WP_040243887.1, WP_040241507.1

Subsystem: Methionine Metabolism